A KEGG organism pathway
Organism: Bacillus kandeliae (Prokaryotes > Bacteria > Bacilli > Bacillus)
Projected from a reference pathway through KEGG orthologs, so not all of it need apply to this organism.
Only part of this genome's gene assignments is listed here.

## Interactions and regulation (reference wiring, genes placed by orthology)
  Key: -> activation, -| inhibition, => induced expression, =| repressed expression, --- binding, -+- dissociation, ..> indirect effect, -/- lost interaction, ... state change.
  WDJ61_05900 [kinD] -> spo0A (phosphorylation)
  WDJ61_07870 [kinE] -> spo0A (phosphorylation)

## Genes
  WDJ61_18070: cytochrome d ubiquinol oxidase subunit II [K00426; EC 7.1.1.7]
  kdpA (WDJ61_03215): potassium-transporting ATPase potassium-binding subunit [K01546]
  kdpB (WDJ61_03210): potassium-transporting ATPase ATP-binding subunit [K01547; EC 7.2.2.6]
  kdpC (WDJ61_03205): potassium-transporting ATPase KdpC subunit [K01548]
  wecB (WDJ61_17265): UDP-N-acetylglucosamine 2-epimerase (non-hydrolysing) [K01791; EC 5.1.3.14]
  glnA (WDJ61_05365): glutamine synthetase [K01915; EC 6.3.1.2]
  glnA (WDJ61_07385): glutamine synthetase [K01915; EC 6.3.1.2]
  dnaA (WDJ61_00005): chromosomal replication initiator protein [K02313]
  flgM (WDJ61_16405): negative regulator of flagellin synthesis FlgM [K02398]
  motA (WDJ61_03985): chemotaxis protein MotA [K02556]
  motP (WDJ61_13855): chemotaxis protein MotA [K02556]
  rpoN (WDJ61_15810): RNA polymerase sigma-54 factor [K03092]
  WDJ61_03505: methyl-accepting chemotaxis protein [K03406]
  WDJ61_09915: methyl-accepting chemotaxis protein [K03406]
  WDJ61_16200: methyl-accepting chemotaxis protein [K03406]
  WDJ61_16240: methyl-accepting chemotaxis protein [K03406]
  csrA (WDJ61_16375): carbon storage regulator [K03563]
  WDJ61_10540: M15 family metallopeptidase [K07260; EC 3.4.17.14]
  walK (WDJ61_18300): two-component system, OmpR family, sensor histidine kinase VicK [K07652; EC 2.7.13.3]
  WDJ61_18830: response regulator transcription factor [K07691]
  spo0A (WDJ61_11980): two-component system, response regulator, stage 0 sporulation protein A [K07699]
  liaF (WDJ61_02055): lia operon protein LiaF [K11622]
  WDJ61_01310: HAMP domain-containing sensor histidine kinase [K11633; EC 2.7.13.3]
  WDJ61_05900: ATP-binding protein [K13532; EC 2.7.13.3]
  WDJ61_07870: PAS domain S-box protein [K13533; EC 2.7.13.3]

This pathway is Two-component system - Bacillus kandeliae.
KEGG pathway bkn02020
Class: Environmental Information Processing > Signal transduction
